Phenylalanine, tyrosine and tryptophan biosynthesis - Streptococcus chenjunshii
KEGG pathway schj00400
Organism: Streptococcus chenjunshii (Prokaryotes > Bacteria > Bacilli > Streptococcus)
Projected from a reference pathway through KEGG orthologs, so not all of it need apply to this organism.
Only part of this genome's gene assignments is listed here.
Class: Metabolism > Amino acid metabolism

Tryptophan biosynthesis, chorismate => tryptophan (module M00023, complete in this genome)
1) Chorismate => Anthranilate. Reaction R00985 or R00986.
2) Anthranilate <=> N-(5-Phospho-D-ribosyl)anthranilate. N-(5-Phospho-D-ribosyl)anthranilate + Diphosphate <=> Anthranilate + 5-Phospho-alpha-D-ribose 1-diphosphate (R01073, EC 2.4.2.18). Catalysed by anthranilate phosphoribosyltransferase: trpD (DDV21_003425).
3) N-(5-Phospho-D-ribosyl)anthranilate <=> 1-(2-Carboxyphenylamino)-1-deoxy-D-ribulose 5-phosphate. Reaction R03509.
4) 1-(2-Carboxyphenylamino)-1-deoxy-D-ribulose 5-phosphate <=> Indoleglycerol phosphate. 1-(2-Carboxyphenylamino)-1-deoxy-D-ribulose 5-phosphate <=> Indoleglycerol phosphate + CO2 + H2O (R03508, EC 4.1.1.48). Catalysed by indole-3-glycerol phosphate synthase: trpC (DDV21_003430).
5) Indoleglycerol phosphate <=> L-Tryptophan. L-Serine + Indoleglycerol phosphate <=> L-Tryptophan + D-Glyceraldehyde 3-phosphate + H2O (R02722, EC 4.2.1.20). Catalysed by tryptophan synthase beta chain: trpB (DDV21_003440).

Further reactions
- Phosphoenolpyruvate + D-Erythrose 4-phosphate => 2-Dehydro-3-deoxy-D-arabino-heptonate 7-phosphate. Phosphoenolpyruvate + D-Erythrose 4-phosphate + H2O <=> 2-Dehydro-3-deoxy-D-arabino-heptonate 7-phosphate + Orthophosphate (R01826, EC 2.5.1.54). Catalysed by 3-deoxy-7-phosphoheptulonate synthase: DDV21_002655.
- Shikimate 3-phosphate <=> 5-O-(1-Carboxyvinyl)-3-phosphoshikimate. Phosphoenolpyruvate + Shikimate 3-phosphate <=> Orthophosphate + 5-O-(1-Carboxyvinyl)-3-phosphoshikimate (R03460, EC 2.5.1.19). Catalysed by 3-phosphoshikimate 1-carboxyvinyltransferase: aroA (DDV21_007620).
- 5-O-(1-Carboxyvinyl)-3-phosphoshikimate => Chorismate. 5-O-(1-Carboxyvinyl)-3-phosphoshikimate <=> Chorismate + Orthophosphate (R01714, EC 4.2.3.5). Catalysed by chorismate synthase: aroC (DDV21_007225).
- Phenylpyruvate <=> L-Phenylalanine. L-Phenylalanine + 2-Oxoglutarate <=> Phenylpyruvate + L-Glutamate (R00694, EC 2.6.1.9). Catalysed by histidinol-phosphate aminotransferase: DDV21_007700.
- 3-(4-Hydroxyphenyl)pyruvate <=> L-Tyrosine. L-Tyrosine + 2-Oxoglutarate <=> 3-(4-Hydroxyphenyl)pyruvate + L-Glutamate (R00734, EC 2.6.1.9). Catalysed by histidinol-phosphate aminotransferase: DDV21_007700.
- Indoleglycerol phosphate <=> Indole. Indoleglycerol phosphate <=> Indole + D-Glyceraldehyde 3-phosphate (R02340, EC 4.2.1.20). Catalysed by tryptophan synthase beta chain: trpB.
- Indole => L-Tryptophan. L-Serine + Indole <=> L-Tryptophan + H2O (R00674, EC 4.2.1.20). Catalysed by tryptophan synthase beta chain: trpB.

Modules complete in this genome
- Tryptophan biosynthesis, chorismate => tryptophan (M00023)
